Pathway: Aminoacyl-tRNA biosynthesis - Atlantibacter subterraneus
KEGG pathway asub00970
Organism: Atlantibacter subterraneus (Prokaryotes > Bacteria > Enterobacteria > Atlantibacter)
The steps and any description are KEGG's general ones. This genome's genes are matched to them by orthology.
Class: Genetic Information Processing > Translation

[Reactions]
  L-Tyrosine => L-Tyrosyl-tRNA(Tyr). ATP + L-Tyrosine + tRNA(Tyr) <=> AMP + Diphosphate + L-Tyrosyl-tRNA(Tyr) (R02918, EC 6.1.1.1). Catalysed by tyrosyl-tRNA synthetase: tyrS (NLZ15_11780).
  L-Alanine => L-Alanyl-tRNA. ATP + L-Alanine + tRNA(Ala) <=> AMP + Diphosphate + L-Alanyl-tRNA (R03038, EC 6.1.1.7). Catalysed by alanyl-tRNA synthetase: alaS (NLZ15_04425).
  L-Arginine => L-Arginyl-tRNA(Arg). ATP + L-Arginine + tRNA(Arg) <=> AMP + Diphosphate + L-Arginyl-tRNA(Arg) (R03646, EC 6.1.1.19). Catalysed by arginyl-tRNA synthetase: argS (NLZ15_13080).
  L-Asparagine => L-Asparaginyl-tRNA(Asn). ATP + L-Asparagine + tRNA(Asn) <=> AMP + Diphosphate + L-Asparaginyl-tRNA(Asn) (R03648, EC 6.1.1.22). Catalysed by asparaginyl-tRNA synthetase: asnS (NLZ15_13735).
  L-Cysteine => L-Cysteinyl-tRNA(Cys). ATP + L-Cysteine + tRNA(Cys) <=> AMP + Diphosphate + L-Cysteinyl-tRNA(Cys) (R03650, EC 6.1.1.16). Catalysed by cysteinyl-tRNA synthetase: cysS (NLZ15_05860).
  L-Glutamine => Glutaminyl-tRNA. ATP + L-Glutamine + tRNA(Gln) <=> AMP + Diphosphate + Glutaminyl-tRNA (R03652, EC 6.1.1.18). Catalysed by glutaminyl-tRNA synthetase: glnS (NLZ15_07025).
  Glycine => Glycyl-tRNA(Gly). ATP + Glycine + tRNA(Gly) <=> AMP + Diphosphate + Glycyl-tRNA(Gly) (R03654, EC 6.1.1.14). Catalysed by glycyl-tRNA synthetase alpha chain: glyQ (NLZ15_00525); glycyl-tRNA synthetase beta chain: glyS (NLZ15_00530).
  L-Histidine => L-Histidyl-tRNA(His). ATP + L-Histidine + tRNA(His) <=> AMP + Diphosphate + L-Histidyl-tRNA(His) (R03655, EC 6.1.1.21). Catalysed by histidyl-tRNA synthetase: hisS (NLZ15_16225).
  L-Isoleucine => L-Isoleucyl-tRNA(Ile). ATP + L-Isoleucine + tRNA(Ile) <=> AMP + Diphosphate + L-Isoleucyl-tRNA(Ile) (R03656, EC 6.1.1.5). Catalysed by isoleucyl-tRNA synthetase: ileS (NLZ15_02995).
  L-Leucine => L-Leucyl-tRNA. ATP + L-Leucine + tRNA(Leu) <=> AMP + Diphosphate + L-Leucyl-tRNA (R03657, EC 6.1.1.4). Catalysed by leucyl-tRNA synthetase: leuS (NLZ15_06900).
  L-Lysine => L-Lysyl-tRNA. ATP + L-Lysine + tRNA(Lys) <=> AMP + Diphosphate + L-Lysyl-tRNA (R03658, EC 6.1.1.6). Catalysed by lysyl-tRNA synthetase, class II: lysS (NLZ15_03785).
  L-Methionine => L-Methionyl-tRNA. ATP + L-Methionine + tRNA(Met) <=> AMP + Diphosphate + L-Methionyl-tRNA (R03659, EC 6.1.1.10). Catalysed by methionyl-tRNA synthetase: metG (NLZ15_14430).
  L-Methionyl-tRNA + 10-Formyltetrahydrofolate <=> Tetrahydrofolate + N-Formylmethionyl-tRNA (R03940, EC 2.1.2.9). Catalysed by methionyl-tRNA formyltransferase: fmt (NLZ15_02010).
  L-Phenylalanine => L-Phenylalanyl-tRNA(Phe). ATP + L-Phenylalanine + tRNA(Phe) <=> AMP + Diphosphate + L-Phenylalanyl-tRNA(Phe) (R03660, EC 6.1.1.20). Catalysed by phenylalanyl-tRNA synthetase alpha chain: pheS (NLZ15_12105); phenylalanyl-tRNA synthetase beta chain: pheT (NLZ15_12100).
  L-Proline => L-Prolyl-tRNA(Pro). ATP + L-Proline + tRNA(Pro) <=> AMP + Diphosphate + L-Prolyl-tRNA(Pro) (R03661, EC 6.1.1.15). Catalysed by prolyl-tRNA synthetase: proS (NLZ15_17845).
  L-Serine => L-Seryl-tRNA(Ser). ATP + L-Serine + tRNA(Ser) <=> AMP + Diphosphate + L-Seryl-tRNA(Ser) (R03662, EC 6.1.1.11). Catalysed by seryl-tRNA synthetase: serS (NLZ15_13885).
  L-Threonine => L-Threonyl-tRNA(Thr). ATP + L-Threonine + tRNA(Thr) <=> AMP + Diphosphate + L-Threonyl-tRNA(Thr) (R03663, EC 6.1.1.3). Catalysed by threonyl-tRNA synthetase: thrS (NLZ15_12130).
  L-Tryptophan => L-Tryptophanyl-tRNA(Trp). ATP + L-Tryptophan + tRNA(Trp) <=> AMP + Diphosphate + L-Tryptophanyl-tRNA(Trp) (R03664, EC 6.1.1.2). Catalysed by tryptophanyl-tRNA synthetase: trpS (NLZ15_01630).
  L-Valine => L-Valyl-tRNA(Val). ATP + L-Valine + tRNA(Val) <=> AMP + Diphosphate + L-Valyl-tRNA(Val) (R03665, EC 6.1.1.9). Catalysed by valyl-tRNA synthetase: NLZ15_02490.
  L-Aspartate => L-Aspartyl-tRNA(Asp). tRNA(Asp) + L-Aspartate + ATP <=> L-Aspartyl-tRNA(Asp) + Diphosphate + AMP (R05577, EC 6.1.1.12). Catalysed by aspartyl-tRNA synthetase: aspS (NLZ15_13035).
  L-Glutamate => L-Glutamyl-tRNA(Glu). tRNA(Glu) + L-Glutamate + ATP <=> L-Glutamyl-tRNA(Glu) + Diphosphate + AMP (R05578, EC 6.1.1.17). Catalysed by glutamyl-tRNA synthetase: gltX (NLZ15_15800).
  L-Serine => L-Seryl-tRNA(Sec). ATP + L-Serine + tRNA(Sec) <=> AMP + Diphosphate + L-Seryl-tRNA(Sec) (R08218, EC 6.1.1.11). Catalysed by seryl-tRNA synthetase: serS.
  L-Seryl-tRNA(Sec) => L-Selenocysteinyl-tRNA(Sec). L-Seryl-tRNA(Sec) + Selenophosphoric acid <=> L-Selenocysteinyl-tRNA(Sec) + Orthophosphate (R08219, EC 2.9.1.1). Catalysed by L-seryl-tRNA(Ser) seleniumtransferase: selA (NLZ15_00435), NLZ15_02365.

[Other genes on the map]
  NLZ15_02065: tRNA-Ala [K14218]
  NLZ15_05455: tRNA-Ala [K14218]
  NLZ15_15780: tRNA-Ala [K14218]
  NLZ15_15785: tRNA-Ala [K14218]
  NLZ15_21450: tRNA-Ala [K14218]
  NLZ15_04440: tRNA-Arg [K14219]
  NLZ15_04445: tRNA-Arg [K14219]
  NLZ15_04450: tRNA-Arg [K14219]
  NLZ15_04455: tRNA-Arg [K14219]
  NLZ15_05905: tRNA-Arg [K14219]
  NLZ15_15685: tRNA-Arg [K14219]
  NLZ15_21280: tRNA-Arg [K14219]
  NLZ15_08040: tRNA-Asn [K14220]
  NLZ15_08090: tRNA-Asn [K14220]
  NLZ15_08160: tRNA-Asn [K14220]
  NLZ15_08180: tRNA-Asn [K14220]
  NLZ15_17745: tRNA-Asp [K14221]
  NLZ15_17790: tRNA-Asp [K14221]
  NLZ15_21435: tRNA-Asp [K14221]
  NLZ15_13345: tRNA-Cys [K14222]
  NLZ15_06960: tRNA-Gln [K14223]
  NLZ15_06965: tRNA-Gln [K14223]
  NLZ15_06975: tRNA-Gln [K14223]
  NLZ15_06980: tRNA-Gln [K14223]
  NLZ15_17805: tRNA-Glu [K14224]
  NLZ15_20810: tRNA-Glu [K14224]
  NLZ15_21015: tRNA-Glu [K14224]
  NLZ15_22115: tRNA-Glu [K14224]
  NLZ15_03900: tRNA-Gly [K14225]
  NLZ15_13350: tRNA-Gly [K14225]
  NLZ15_20045: tRNA-Gly [K14225]
  NLZ15_20050: tRNA-Gly [K14225]
  NLZ15_20055: tRNA-Gly [K14225]
  NLZ15_20975: tRNA-Gly [K14225]
  NLZ15_21275: tRNA-His [K14226]
  NLZ15_02060: tRNA-Ile [K14227]
  NLZ15_05450: tRNA-Ile [K14227]
  NLZ15_21455: tRNA-Ile [K14227]
  NLZ15_02525: tRNA-Leu [K14228]
  NLZ15_06985: tRNA-Leu [K14228]
  NLZ15_13340: tRNA-Leu [K14228]
  NLZ15_19145: tRNA-Leu [K14228]
  NLZ15_19150: tRNA-Leu [K14228]
  NLZ15_19155: tRNA-Leu [K14228]
  NLZ15_19540: tRNA-Leu [K14228]
  NLZ15_21270: tRNA-Leu [K14228]
  NLZ15_07275: tRNA-Lys [K14229]
  NLZ15_07285: tRNA-Lys [K14229]
  NLZ15_07290: tRNA-Lys [K14229]
  NLZ15_07295: tRNA-Lys [K14229]
  NLZ15_15820: tRNA-Lys [K14229]
  NLZ15_04090: tRNA-Met [K14230]
  NLZ15_04095: tRNA-Met [K14230]
  NLZ15_04100: tRNA-Met [K14230]
  NLZ15_06970: tRNA-Met [K14230]
  NLZ15_06990: tRNA-Met [K14230]
  NLZ15_18755: tRNA-Ile [K14230]
  NLZ15_19535: tRNA-Met [K14230]
  NLZ15_18360: tRNA-Phe [K14231]
  NLZ15_20255: tRNA-Phe [K14231]
  NLZ15_00665: tRNA-Pro [K14232]
  NLZ15_14715: tRNA-Pro [K14232]
  NLZ15_21265: tRNA-Pro [K14232]
  NLZ15_04435: tRNA-Ser [K14233]
  NLZ15_08190: tRNA-Ser [K14233]
  NLZ15_08600: tRNA-Ser [K14233]
  NLZ15_13085: tRNA-Ser [K14233]
  NLZ15_13585: tRNA-Ser [K14233]
  NLZ15_02080: tRNA-Thr [K14234]
  NLZ15_17595: tRNA-Thr [K14234]
  NLZ15_20970: tRNA-Thr [K14234]
  NLZ15_20985: tRNA-Thr [K14234]
  NLZ15_21430: tRNA-Trp [K14235]
  NLZ15_09475: tRNA-Tyr [K14236]
  NLZ15_09480: tRNA-Tyr [K14236]
  NLZ15_20980: tRNA-Tyr [K14236]
  NLZ15_07280: tRNA-Val [K14237]
  NLZ15_11920: tRNA-Val [K14237]
  NLZ15_11925: tRNA-Val [K14237]
  NLZ15_15805: tRNA-Val [K14237]
  NLZ15_15810: tRNA-Val [K14237]
  NLZ15_15815: tRNA-Val [K14237]
  NLZ15_00255: tRNA-Sec [K14238]
